Peroxisomal fatty acid beta-oxidation in Aspergillus steynii IBT 23096

Class: Lipid metabolism. Proteins placed by automatic annotation (unreviewed entries).

Member: acyl-CoA oxidase (EC 1.3.3.6). Genes: P170DRAFT_390718 (A0A2I2FZW9)
  a 2,3-saturated acyl-CoA + O2 = a (2E)-enoyl-CoA + H2O2 [RHEA:38959]
